A KEGG organism pathway
Organism: Mycolicibacterium rhodesiae (Prokaryotes > Bacteria > Actinomycetota > Mycolicibacterium)
Derived from the reference map by orthology, which does not show that the pathway is active here.

[Reactions]
  Formaldehyde => Formate. 2 Formaldehyde + H2O <=> Formate + Methanol (R00614, EC 1.2.98.1). Catalysed by formaldehyde dismutase / methanol dehydrogenase: MycrhN_3030.
  1,2-Dichloroethane => 2-Chloroethanol. 1,2-Dichloroethane + H2O <=> 2-Chloroethanol + Hydrochloric acid (R05284, EC 3.8.1.5). Catalysed by haloalkane dehalogenase: MycrhN_3875, MycrhN_4820, MycrhN_4981.
  Chloroacetaldehyde => Chloroacetic acid. Chloroacetaldehyde + NAD+ + H2O <=> Chloroacetic acid + NADH + H+ (R05286, EC 1.2.1.3). Catalysed by aldehyde dehydrogenase (NAD+): MycrhN_0082, MycrhN_1143, MycrhN_1503, MycrhN_1617, MycrhN_2414, MycrhN_2723, MycrhN_3138, MycrhN_4029, MycrhN_4762, MycrhN_5764, MycrhN_5826, MycrhN_6162, MycrhN_6218, MycrhN_6261.
  Chloroacetic acid => Glycolate. Chloroacetic acid + H2O <=> Glycolate + Hydrochloric acid (R05287, EC 3.8.1.2). Catalysed by 2-haloacid dehalogenase: MycrhN_1614, MycrhN_5298.
  trans-1,3-Dichloropropene => trans-3-Chloro-2-propene-1-ol. trans-1,3-Dichloropropene + H2O <=> trans-3-Chloro-2-propene-1-ol + Hydrochloric acid (R05367, EC 3.8.1.5). Catalysed by haloalkane dehalogenase: MycrhN_3875, MycrhN_4820, MycrhN_4981.
  trans-3-Chloro-2-propene-1-ol => trans-3-Chloroallyl aldehyde. trans-3-Chloro-2-propene-1-ol + NAD+ <=> trans-3-Chloroallyl aldehyde + NADH + H+ (R05233, EC 1.1.1.1). Catalysed by S-(hydroxymethyl)glutathione dehydrogenase / alcohol dehydrogenase: MycrhN_2407; alcohol dehydrogenase, propanol-preferring: MycrhN_4847.
  trans-3-Chloroallyl aldehyde => trans-3-Chloroacrylic acid. trans-3-Chloroallyl aldehyde + H2O <=> trans-3-Chloroacrylic acid + 2 H+ (R05237, EC 1.2.1.3). Catalysed by aldehyde dehydrogenase (NAD+): MycrhN_0082, MycrhN_1143, MycrhN_1503, MycrhN_1617, MycrhN_2414, MycrhN_2723, MycrhN_3138, MycrhN_4029, MycrhN_4762, MycrhN_5764, MycrhN_5826, MycrhN_6162, MycrhN_6218, MycrhN_6261.
  cis-1,3-Dichloropropene => cis-3-Chloro-2-propene-1-ol. cis-1,3-Dichloropropene + H2O <=> cis-3-Chloro-2-propene-1-ol + Hydrochloric acid (R05368, EC 3.8.1.5). Catalysed by haloalkane dehalogenase: MycrhN_3875, MycrhN_4820, MycrhN_4981.
  cis-3-Chloro-2-propene-1-ol => cis-3-Chloroallyl aldehyde. cis-3-Chloro-2-propene-1-ol + NAD+ <=> cis-3-Chloroallyl aldehyde + NADH + H+ (R05234, EC 1.1.1.1). Catalysed by S-(hydroxymethyl)glutathione dehydrogenase / alcohol dehydrogenase: MycrhN_2407; alcohol dehydrogenase, propanol-preferring: MycrhN_4847.
  cis-3-Chloroallyl aldehyde => cis-3-Chloroacrylic acid. cis-3-Chloroallyl aldehyde + H2O <=> cis-3-Chloroacrylic acid + 2 H+ (R05238, EC 1.2.1.3). Catalysed by aldehyde dehydrogenase (NAD+): MycrhN_0082, MycrhN_1143, MycrhN_1503, MycrhN_1617, MycrhN_2414, MycrhN_2723, MycrhN_3138, MycrhN_4029, MycrhN_4762, MycrhN_5764, MycrhN_5826, MycrhN_6162, MycrhN_6218, MycrhN_6261.
  Ethylene => Ethylene oxide. Ethylene + Oxygen + NADH + H+ <=> Ethylene oxide + NAD+ + H2O (R05444, EC 1.14.13.69). Catalysed by alkene monooxygenase alpha subunit: MycrhN_2953; alkene monooxygenase beta subunit: MycrhN_2951; alkene monooxygenase coupling protein: MycrhN_2952; alkene monooxygenase reductase: MycrhN_2954.
  Ethylene oxide => 2-Hydroxyethyl-CoM. Ethylene oxide + Coenzyme M <=> 2-Hydroxyethyl-CoM (R11897, EC 4.4.1.23). Catalysed by 2-hydroxypropyl-CoM lyase: MycrhN_2949.
  Vinyl chloride => Chloroethylene oxide. Vinyl chloride + NADH + H+ + Oxygen <=> Chloroethylene oxide + NAD+ + H2O (R11901, EC 1.14.13.69). Catalysed by alkene monooxygenase alpha subunit: MycrhN_2953; alkene monooxygenase beta subunit: MycrhN_2951; alkene monooxygenase coupling protein: MycrhN_2952; alkene monooxygenase reductase: MycrhN_2954.
  Chloroethylene oxide => 2-Chloro-2-hydroxyethyl-CoM. Chloroethylene oxide + Coenzyme M <=> 2-Chloro-2-hydroxyethyl-CoM (R11899, EC 4.4.1.23). Catalysed by 2-hydroxypropyl-CoM lyase: MycrhN_2949.

[Compounds on the reference map, across all species]
CO2; Acetyl-CoA; Glyoxylate; Formate; Formaldehyde; Acetaldehyde; Glycolate; Oxalate; 3-Oxopropanoate; CO; Ethylene glycol; Acetylene; Dichloromethane; Ethylene; Ethylene oxide; trans-1,3-Dichloropropene; cis-1,3-Dichloropropene; trans-3-Chloro-2-propene-1-ol; cis-3-Chloro-2-propene-1-ol; trans-3-Chloroallyl aldehyde; trans-3-Chloroacrylic acid; cis-3-Chloroacrylic acid; 1,2-Dichloroethane; 2-Chloroethanol; Chloroacetaldehyde; Chloroacetic acid; Tetrachloroethene; Trichloroethene; trans-1,2-Dichloroethene; cis-1,2-Dichloroethene; Vinyl chloride; Trichloroethanol; TCE epoxide; Dichloroacetate; Trichloroacetate; Chloral; cis-3-Chloroallyl aldehyde; 1,1,1-Trichloroethane; 1,1-Dichloroethane; Chloroethane

The pathway described above: Chloroalkane and chloroalkene degradation - Mycolicibacterium rhodesiae
KEGG pathway mrh00625
Class: Metabolism > Xenobiotics biodegradation and metabolism
